Organism: Mus musculus (translated from human by orthology)
Evidence: text mining, prediction, high-throughput screens or automatic expansion of pathway diagrams; not curated as such by hand

Text-mined or predicted regulation:
1. Transcription factors without a cited paper, each regulates transcription of [this gene product]: Cebpa, Foxa1, Gata3, Hnf4a, Tfap2c [PAZAR, DoRothEA confidence D]

Target: Gstm5
Identifier: P48774
Protein name: Glutathione S-transferase Mu 5